Organism: Hordeum vulgare
Source: MapMan bin assignment (PLAZA 5.0)

Class-C-I (10):
Horvu_MOREX_4H01G334600, Horvu_MOREX_3H01G051400, Horvu_MOREX_4H01G334500, Horvu_MOREX_3H01G044000, Horvu_MOREX_3H01G051500, Horvu_MOREX_3H01G046000, Horvu_MOREX_4H01G334400, Horvu_MOREX_2H01G749300, Horvu_MOREX_4H01G335000, Horvu_MOREX_3H01G051600

Class-PX (1):
Horvu_MOREX_7H01G237000

Class-P (1):
Horvu_MOREX_4H01G354100

Class-ER (2):
Horvu_MOREX_2H01G465900, Horvu_MOREX_4H01G097700

Class-C-II (6):
Horvu_MOREX_3H01G130200, Horvu_MOREX_3H01G130700, Horvu_MOREX_3H01G130800, Horvu_MOREX_3H01G130900, Horvu_MOREX_3H01G131000, Horvu_MOREX_3H01G131100

Class-C-III (1):
Horvu_MOREX_6H01G516100

Class-C-V (1):
Horvu_MOREX_2H01G309800

Class-C-VI (1):
Horvu_MOREX_1H01G422600

Class-M-I (1):
Horvu_MOREX_6H01G484500

MapMan bin: Protein homeostasis > protein quality control > smallHsp holdase chaperone activities
Identifier: 19.1.8
Parent bin: Protein homeostasis > protein quality control
Child terms with annotated genes: Protein homeostasis > protein quality control > smallHsp holdase chaperone activities > class-C-I protein (10); Protein homeostasis > protein quality control > smallHsp holdase chaperone activities > class-PX protein (1); Protein homeostasis > protein quality control > smallHsp holdase chaperone activities > class-P protein (1); Protein homeostasis > protein quality control > smallHsp holdase chaperone activities > class-ER protein (2); Protein homeostasis > protein quality control > smallHsp holdase chaperone activities > class-C-II protein (6); Protein homeostasis > protein quality control > smallHsp holdase chaperone activities > class-C-III protein (1); Protein homeostasis > protein quality control > smallHsp holdase chaperone activities > class-C-V protein (1); Protein homeostasis > protein quality control > smallHsp holdase chaperone activities > class-C-VI protein (1); Protein homeostasis > protein quality control > smallHsp holdase chaperone activities > class-M-I protein (1)
